Flowering under drought stress

Organism: Selaginella moellendorffii
Source: Plant Reactome R-SMO-9928785

Inferred computationally, by protein orthology, from the curated rice pathway; names of forms and residue numbers follow that pathway's proteins.

Parent pathway: Responses to stimuli: abiotic stimuli and stresses
Sub-pathways:
- Severe drought
- Mild drought

Genes (sub-pathways included) (20): ABI5A-1, ABI5A-2, ABI5B-1, ABI5B-2, ABI5C-2, ABI5D-2, LOC9632404, LOC9634130, LOC9635429, LOC9635492, LOC9636353, LOC9640017, LOC9643108, LOC9654594, LOC9655415, LOC9659400, PEBP1-1, PEBP3-1, PHYB, TOC1_PRR1